Menaquinone biosynthesis in Sanguibacter keddieii DSM 10542

Class: Quinol/quinone metabolism. Proteins placed by automatic annotation (unreviewed entries).

Sub-pathway: menaquinol from 1,4-dihydroxy-2-naphthoate
Step 1 of 2: 1,4-dihydroxy-2-naphthoate polyprenyltransferase (EC 2.5.1.74). Genes: menA (Sked_07260, D1BBB6)
  an all-trans-polyprenyl diphosphate + 1,4-dihydroxy-2-naphthoate + H(+) = a 2-demethylmenaquinol + CO2 + diphosphate [RHEA:26478]
Step 2 of 2: demethylmenaquinone methyltransferase (EC 2.1.1.163). Genes: menG (Sked_07360, D1BBC6)
  a 2-demethylmenaquinol + S-adenosyl-L-methionine = a menaquinol + S-adenosyl-L-homocysteine + H(+) [RHEA:42640]

Not placed at a step:
Member: o-succinylbenzoate synthase (EC 4.2.1.113). Genes: menC (Sked_07320, D1BBC2)
  (1R,6R)-6-hydroxy-2-succinyl-cyclohexa-2,4-diene-1-carboxylate = 2-succinylbenzoate + H2O [RHEA:10196]
Member: 2-succinyl-5-enolpyruvyl-6-hydroxy-3-cyclohexene-1-carboxylic-acid synthase (EC 2.2.1.9). Genes: menD (Sked_07330, D1BBC3)
  isochorismate + 2-oxoglutarate + H(+) = 5-enolpyruvoyl-6-hydroxy-2-succinyl-cyclohex-3-ene-1-carboxylate + CO2 [RHEA:25593]
Member: 1,4-dihydroxy-2-naphthoyl-CoA synthase (EC 4.1.3.36). Genes: menB (Sked_07300, D1BBC0)
  2-succinylbenzoyl-CoA + H(+) = 1,4-dihydroxy-2-naphthoyl-CoA + H2O [RHEA:26562]
